A KEGG organism pathway
Organism: Hippocampus comes (tiger tail seahorse) (Eukaryotes > Animals > Fishes > other Teleostei)
Derived from the reference map by orthology, which does not show that the pathway is active here.

[Reactions]
Phosphatidylcholine <=> Arachidonate. Phosphatidylcholine + H2O <=> 1-Acyl-sn-glycero-3-phosphocholine + Arachidonate (R01317, EC 3.1.1.4). Catalysed by phospholipase B1, membrane-associated: 109517215; cytosolic phospholipase A2: 109523190; calcium-independent phospholipase A2: pla2g6 (109511513).
Arachidonate => Prostaglandin G2. Arachidonate + 2 Oxygen <=> Prostaglandin G2 (R01590, EC 1.14.99.1). Catalysed by prostaglandin-endoperoxide synthase 1: pdcl (109520402); prostaglandin-endoperoxide synthase 2: ptgs2b (109519080).
Prostaglandin G2 => Prostaglandin H2. Prostaglandin H2 + Acceptor + H2O <=> Prostaglandin G2 + Reduced acceptor (R00073, EC 1.14.99.1). Catalysed by prostaglandin-endoperoxide synthase 1: pdcl; prostaglandin-endoperoxide synthase 2: ptgs2b.
Prostaglandin F2alpha => 15-Keto-prostaglandin F2alpha. Prostaglandin F2alpha + NAD+ <=> 15-Keto-prostaglandin F2alpha + NADH + H+ (R02683, EC 1.1.1.141). Catalysed by 15-hydroxyprostaglandin dehydrogenase (NAD): 109518149, hpgd (109521693).
Prostaglandin H2 <=> Prostaglandin E2 (R02265, EC 5.3.99.3). Catalysed by microsomal prostaglandin-E synthase 2: ptgesl (109515655); microsomal prostaglandin-E synthase 1: ptges (109517173).
Prostaglandin E2 => (5Z,13E)-11alpha-Hydroxy-9,15-dioxoprost-5,13-dienoate. Prostaglandin E2 + NAD+ <=> (5Z,13E)-11alpha-Hydroxy-9,15-dioxoprost-5,13-dienoate + NADH + H+ (R02580, EC 1.1.1.141). Catalysed by 15-hydroxyprostaglandin dehydrogenase (NAD): 109518149, hpgd.
(5Z,13E)-11alpha-Hydroxy-9,15-dioxoprost-5,13-dienoate => (5Z)-11alpha-Hydroxy-9,15-dioxoprostanoate. (5Z)-11alpha-Hydroxy-9,15-dioxoprostanoate + NAD+ <=> (5Z,13E)-11alpha-Hydroxy-9,15-dioxoprost-5,13-dienoate + NADH + H+ (R04556, EC 1.3.1.48). Catalysed by prostaglandin reductase 3: zadh2 (109529667); prostaglandin reductase 1: ptgr1 (109508445); prostaglandin reductase 2: ptgr2 (109528155).
(5Z,13E)-11alpha-Hydroxy-9,15-dioxoprost-5,13-dienoate => (5Z)-11alpha-Hydroxy-9,15-dioxoprostanoate. (5Z)-11alpha-Hydroxy-9,15-dioxoprostanoate + NADP+ <=> (5Z,13E)-11alpha-Hydroxy-9,15-dioxoprost-5,13-dienoate + NADPH + H+ (R04557, EC 1.3.1.48). Catalysed by prostaglandin reductase 3: zadh2; prostaglandin reductase 1: ptgr1; prostaglandin reductase 2: ptgr2.
Prostaglandin H2 <=> Thromboxane A2 (R02268, EC 5.3.99.5). Catalysed by thromboxane-A synthase: tbxas1 (109530412).
Prostaglandin H2 => Prostaglandin F2alpha. Thioredoxin + Prostaglandin H2 <=> Thioredoxin disulfide + Prostaglandin F2alpha (R09506, EC 1.11.1.20). Catalysed by prostamide/prostaglandin F2alpha synthase: prxl2b (109529232).
15(S)-HPETE => (15S)-15-Hydroxy-5,8,11-cis-13-trans-eicosatetraenoate. 2 Glutathione + 15(S)-HPETE <=> Glutathione disulfide + (15S)-15-Hydroxy-5,8,11-cis-13-trans-eicosatetraenoate + H2O (R07035, EC 1.11.1.12). Catalysed by phospholipid-hydroperoxide glutathione peroxidase: 109507458, gpx4a (109532270).
Arachidonate => 5(S)-HPETE. Arachidonate + Oxygen <=> 5(S)-HPETE (R01595, EC 1.13.11.34). Catalysed by arachidonate 5-lipoxygenase: 109509924, alox5 (109509925).
5(S)-HPETE => Leukotriene A4. 5(S)-HPETE <=> Leukotriene A4 + H2O (R03058, EC 1.13.11.34). Catalysed by arachidonate 5-lipoxygenase: 109509924, alox5.
Leukotriene A4 => Leukotriene B4. Leukotriene A4 + H2O <=> Leukotriene B4 (R03057, EC 3.3.2.6). Catalysed by leukotriene-A4 hydrolase: lta4h (109532665).
Leukotriene B4 => 12-Keto-leukotriene B4. Leukotriene B4 + NAD+ <=> 12-Keto-leukotriene B4 + H+ + NADH (R03863, EC 1.3.1.48). Catalysed by prostaglandin reductase 3: zadh2; prostaglandin reductase 1: ptgr1; prostaglandin reductase 2: ptgr2.
Leukotriene B4 => 12-Keto-leukotriene B4. Leukotriene B4 + NADP+ <=> 12-Keto-leukotriene B4 + H+ + NADPH (R03864, EC 1.3.1.48). Catalysed by prostaglandin reductase 3: zadh2; prostaglandin reductase 1: ptgr1; prostaglandin reductase 2: ptgr2.
Leukotriene A4 => Leukotriene C4. Leukotriene A4 + Glutathione <=> Leukotriene C4 (R03059, EC 4.4.1.20). Catalysed by leukotriene-C4 synthase: ltc4s (109516552).
Leukotriene C4 => Leukotriene D4. Leukotriene C4 + H2O <=> Leukotriene D4 + L-Glutamate (R09875, EC 3.4.19.14). Catalysed by gamma-glutamyltranspeptidase / glutathione hydrolase / leukotriene-C4 hydrolase: ggt1a (109511300), ggt5a (109511305), 109511675, ggt5b (109523611).
5(S)-HPETE => 5(S)-HETE. 2 Glutathione + 5(S)-HPETE <=> Glutathione disulfide + 5(S)-HETE + H2O (R07034, EC 1.11.1.12). Catalysed by phospholipid-hydroperoxide glutathione peroxidase: 109507458, gpx4a.
12(S)-HPETE <=> Hepoxilin A3 (R07039, EC 5.4.4.7). Catalysed by hydroperoxy icosatetraenoate dehydratase/isomerase: 109527797.
12(S)-HPETE <=> Hepoxilin B3 (R07040, EC 5.4.4.7). Catalysed by hydroperoxy icosatetraenoate dehydratase/isomerase: 109527797.
12(S)-HPETE => 12(S)-HETE. 2 Glutathione + 12(S)-HPETE <=> Glutathione disulfide + 12(S)-HETE + H2O (R13043, EC 1.11.1.12). Catalysed by phospholipid-hydroperoxide glutathione peroxidase: 109507458, gpx4a.
12(S)-HPETE => 12-OxoETE. 12(S)-HPETE <=> 12-OxoETE + H2O (R13045, EC 4.2.1.152). Catalysed by hydroperoxy icosatetraenoate dehydratase/isomerase: 109527797.
12(R)-HPETE => 12-OxoETE. 12(R)-HPETE <=> 12-OxoETE + H2O (R13044, EC 4.2.1.152). Catalysed by hydroperoxy icosatetraenoate dehydratase/isomerase: 109527797.
Arachidonate => 20-HETE. Arachidonate + [Reduced NADPH---hemoprotein reductase] + Oxygen <=> 20-HETE + [Oxidized NADPH---hemoprotein reductase] + H2O (R07041, EC 1.14.14.80). Catalysed by long-chain fatty acid omega-monooxygenase: cyp2u1 (109511072).
Arachidonate => 19(S)-HETE. Arachidonate + [Reduced NADPH---hemoprotein reductase] + Oxygen <=> 19(S)-HETE + [Oxidized NADPH---hemoprotein reductase] + H2O (R07046, EC 1.14.14.80). Catalysed by long-chain fatty acid omega-monooxygenase: cyp2u1.

This pathway is Arachidonic acid metabolism - Hippocampus comes (tiger tail seahorse).
KEGG pathway hcq00590
Class: Metabolism > Lipid metabolism
